Glycolysis in candidate division MSBL1 archaeon SCGC-AAA259E17

Class: Carbohydrate degradation. Proteins placed by automatic annotation (unreviewed entries).

Sub-pathway: D-glyceraldehyde 3-phosphate and glycerone phosphate from D-glucose
Step 2 of 4: glucose-6-phosphate isomerase (EC 5.3.1.9). Genes: AKJ64_01120 (A0A133UGN9)
  alpha-D-glucose 6-phosphate = beta-D-fructose 6-phosphate [RHEA:11816]

Not placed at a step:
Other members. Genes: AKJ64_00755 (A0A133UH38)
